Organism: Teredinibacter turnerae T7901. Proteins placed by automatic annotation (unreviewed entries).

Sub-pathway: FMN from riboflavin (ATP route)
Step 1 of 1: riboflavin kinase (EC 2.7.1.26); FAD synthase (EC 2.7.7.2). Genes: ribF (TERTU_1039, C5BQX1)
  riboflavin + ATP = FMN + ADP + H(+) [RHEA:14357]
  FMN + ATP + H(+) = FAD + diphosphate [RHEA:17237]

Pathway: FMN biosynthesis (cofactor biosynthesis) in Teredinibacter turnerae T7901.
